# Sdhb
Organism: Rattus norvegicus (translated from human by orthology)
Identifier: P21913
Protein name: Succinate dehydrogenase [ubiquinone] iron-sulfur subunit, mitochondrial

Regulation collected from pathway and interaction resources:
- Sdhaf1 (Succinate dehydrogenase assembly factor 1, mitochondrial) acts on Sdhb [ACSN, HINT, IntAct; PMID 19465911, 24606901, 26749241, 33961781]
- Sdhd (Succinate dehydrogenase [ubiquinone] cytochrome b small subunit, mitochondrial) activates Sdhb [HINT, Wang; PMID 33961781, 37098072]
- Sdhaf2 activates Sdhb [SIGNOR; PMID 19628817]
- Sdhc activates Sdhb [HINT, Wang; PMID 37098072]
- Signalling regulators without a cited paper, each inhibits Sdhb: A6IK16 [KEGG]
- A6HC66 represses transcription of Sdhb [ExTRI, TRRUST, DoRothEA confidence D; PMID 17102089, 18252725]
- A0A0G2JSI8 regulates transcription of Sdhb [HTRIdb; PMID 20610535]
- Nfe2l2 (Nuclear factor erythroid 2-related factor 2) induces transcription of Sdhb [ExTRI, TRRUST, DoRothEA confidence D; PMID 9492280]
- Nrf1 induces transcription of Sdhb [TRRUST, DoRothEA confidence D; PMID 9492280]
- Plagl1 represses transcription of Sdhb [ExTRI, TRRUST, DoRothEA confidence D; PMID 19423711]
- Binding partners, no direction known: A6J288 [HINT, IntAct; PMID 24606901, 26749241, 28380382]; Iscu [HINT, IntAct; PMID 24606901, 26749241]; Sdha [HINT, IntAct; PMID 24606901, 26749241, 33961781, 37098072, 19688755]